Butanoate metabolism in Paenibacillus ginsengarvi

Class: Lipid metabolism. Proteins placed by automatic annotation (unreviewed entries).

Other members. Genes: D7M11_21285 (A0A3B0C414)
